Pathway: Propanoate metabolism - Pedobacter heparinus
KEGG pathway phe00640
Organism: Pedobacter heparinus (Prokaryotes > Bacteria > Bacteroidota > Pedobacter)
The steps and any description are KEGG's general ones. This genome's genes are matched to them by orthology.
Class: Metabolism > Carbohydrate metabolism

## Propanoyl-CoA metabolism, propanoyl-CoA => succinyl-CoA (module M00741, partly present)
1. Propanoyl-CoA => (S)-Methylmalonyl-CoA. ATP + Propanoyl-CoA + HCO3- <=> ADP + Orthophosphate + (S)-Methylmalonyl-CoA (R01859, EC 6.4.1.3). Catalysed by propionyl-CoA carboxylase beta subunit: Phep_0639.
2. (S)-Methylmalonyl-CoA <=> (R)-Methylmalonyl-CoA. (R)-Methylmalonyl-CoA <=> (S)-Methylmalonyl-CoA (R02765, EC 5.1.99.1). Catalysed by methylmalonyl-CoA/ethylmalonyl-CoA epimerase: Phep_1564.
3. (R)-Methylmalonyl-CoA <=> Succinyl-CoA (R00833, EC 5.4.99.2). Catalysed by methylmalonyl-CoA mutase, N-terminal domain: Phep_3607; methylmalonyl-CoA mutase, C-terminal domain: Phep_4240.

## Further reactions
Propanoyl-CoA <=> Propionyladenylate. Propionyladenylate + CoA <=> AMP + Propanoyl-CoA (R00926, EC 6.2.1.1). Catalysed by acetyl-CoA synthetase: Phep_3517.
Propionyladenylate <=> Propanoate. ATP + Propanoate <=> Diphosphate + Propionyladenylate (R01354, EC 6.2.1.1). Catalysed by acetyl-CoA synthetase: Phep_3517.
Thiamin diphosphate + 2-Oxobutanoate => 2-(alpha-Hydroxypropyl)thiamine diphosphate. 2-Oxobutanoate + Thiamin diphosphate <=> 2-(alpha-Hydroxypropyl)thiamine diphosphate + CO2 (R10996, EC 1.2.4.4). Catalysed by 2-oxoisovalerate dehydrogenase E1 component: Phep_3824.
2-(alpha-Hydroxypropyl)thiamine diphosphate + Enzyme N6-(lipoyl)lysine <=> Enzyme N6-(S-propyldihydrolipoyl)lysine + Thiamin diphosphate (R10997, EC 1.2.4.4). Catalysed by 2-oxoisovalerate dehydrogenase E1 component: Phep_3824.
Enzyme N6-(dihydrolipoyl)lysine => Enzyme N6-(lipoyl)lysine. Enzyme N6-(dihydrolipoyl)lysine + NAD+ <=> Enzyme N6-(lipoyl)lysine + NADH + H+ (R07618, EC 1.8.1.4). Catalysed by dihydrolipoyl dehydrogenase: Phep_3001, Phep_3710.
Acetyl-CoA => Malonyl-CoA. ATP + Acetyl-CoA + HCO3- <=> ADP + Orthophosphate + Malonyl-CoA (R00742, EC 6.4.1.2). Catalysed by acetyl-CoA carboxylase, biotin carboxylase subunit: Phep_3819, Phep_3289; acetyl-CoA carboxylase carboxyl transferase subunit alpha: Phep_0580; acetyl-CoA carboxylase carboxyl transferase subunit beta: Phep_1414; acetyl-CoA carboxylase biotin carboxyl carrier protein: Phep_3818.
Succinate <=> Succinyl-CoA. ATP + Succinate + CoA <=> ADP + Orthophosphate + Succinyl-CoA (R00405, EC 6.2.1.5). Catalysed by succinyl-CoA synthetase alpha subunit: Phep_0686; succinyl-CoA synthetase beta subunit: Phep_3018.
